Ribosome - Lactococcus cremoris subsp. cremoris KW2
KEGG pathway llw03010
Organism: Lactococcus cremoris subsp. cremoris KW2 (Prokaryotes > Bacteria > Bacilli > Lactococcus)
Genes are placed on KEGG's reference pathway by orthology. The organism may not use every step.
Class: Genetic Information Processing > Translation

## Genes
- rplA (kw2_2056): large subunit ribosomal protein L1 [K02863]
- rplJ (kw2_1225): large subunit ribosomal protein L10 [K02864]
- rplK (kw2_2057): large subunit ribosomal protein L11 [K02867]
- rplM (kw2_2335): large subunit ribosomal protein L13 [K02871]
- rplN (kw2_2151): large subunit ribosomal protein L14 [K02874]
- rplO (kw2_2141): large subunit ribosomal protein L15 [K02876]
- rplP (kw2_2154): large subunit ribosomal protein L16 [K02878]
- rplQ (kw2_2133): large subunit ribosomal protein L17 [K02879]
- rplR (kw2_2144): large subunit ribosomal protein L18 [K02881]
- rplS (kw2_0848): large subunit ribosomal protein L19 [K02884]
- rplT (kw2_1898): large subunit ribosomal protein L20 [K02887]
- rplU (kw2_1024): large subunit ribosomal protein L21 [K02888]
- rplV (kw2_2156): large subunit ribosomal protein L22 [K02890]
- rplW (kw2_2159): large subunit ribosomal protein L23 [K02892]
- rplX (kw2_2150): large subunit ribosomal protein L24 [K02895]
- rpmA (kw2_1026): large subunit ribosomal protein L27 [K02899]
- rpmB (kw2_0185): large subunit ribosomal protein L28 [K02902]
- rpmC (kw2_2153): large subunit ribosomal protein L29 [K02904]
- rplC (kw2_2161): large subunit ribosomal protein L3 [K02906]
- rpmD (kw2_2142): large subunit ribosomal protein L30 [K02907]
- rpmE (kw2_1551): large subunit ribosomal protein L31 [K02909]
- rpmF (kw2_0072): large subunit ribosomal protein L32 [K02911]
- rpmG1 (kw2_0071): large subunit ribosomal protein L33 [K02913]
- rpmG2 (kw2_0608): large subunit ribosomal protein L33 [K02913]
- rpmG3 (kw2_2168): large subunit ribosomal protein L33 [K02913]
- rpmH (kw2_0119): large subunit ribosomal protein L34 [K02914]
- rpmI (kw2_1899): large subunit ribosomal protein L35 [K02916]
- rpmJ (kw2_2137): large subunit ribosomal protein L36 [K02919]
- rplD (kw2_2160): large subunit ribosomal protein L4 [K02926]
- rplE (kw2_2149): large subunit ribosomal protein L5 [K02931]
- rplF (kw2_2145): large subunit ribosomal protein L6 [K02933]
- rplL (kw2_1224): large subunit ribosomal protein L7/L12 [K02935]
- rplI (kw2_0695): large subunit ribosomal protein L9 [K02939]
- rpsA (kw2_0782): small subunit ribosomal protein S1 [K02945]
- rpsJ (kw2_2162): small subunit ribosomal protein S10 [K02946]
- rpsK (kw2_2135): small subunit ribosomal protein S11 [K02948]
- rpsL (kw2_2346): small subunit ribosomal protein S12 [K02950]
- rpsM (kw2_2136): small subunit ribosomal protein S13 [K02952]
- rpsN (kw2_2148): small subunit ribosomal protein S14 [K02954]
- rpsO (kw2_1943): small subunit ribosomal protein S15 [K02956]
- rpsP (kw2_1525): small subunit ribosomal protein S16 [K02959]
- rpsQ (kw2_2152): small subunit ribosomal protein S17 [K02961]
- rpsR (kw2_2255): small subunit ribosomal protein S18 [K02963]
- rpsS (kw2_2157): small subunit ribosomal protein S19 [K02965]
- rpsB (kw2_2212): small subunit ribosomal protein S2 [K02967]
- rpsT (kw2_1716): small subunit ribosomal protein S20 [K02968]
- rpsU (kw2_0233): small subunit ribosomal protein S21 [K02970]
- rpsC (kw2_2155): small subunit ribosomal protein S3 [K02982]
- rpsD (kw2_0285): small subunit ribosomal protein S4 [K02986]
- rpsE (kw2_2143): small subunit ribosomal protein S5 [K02988]
- rpsF (kw2_2257): small subunit ribosomal protein S6 [K02990]
- rpsG (kw2_2345): small subunit ribosomal protein S7 [K02992]
- rpsH (kw2_2146): small subunit ribosomal protein S8 [K02994]
- rpsI (kw2_2334): small subunit ribosomal protein S9 [K02996]
